# D-Amino acid metabolism - Pistricoccus aurantiacus
KEGG pathway paur00470
Organism: Pistricoccus aurantiacus (Prokaryotes > Bacteria > other Gammaproteobacteria > Pistricoccus)
The steps and any description are KEGG's general ones. This genome's genes are matched to them by orthology.
Class: Metabolism > Metabolism of other amino acids

## Reactions
* L-Alanine <=> D-Alanine (R00401, EC 5.1.1.1). Catalysed by alanine racemase: alr (FGL86_09480).
* D-Alanine => D-Alanyl-D-alanine. ATP + 2 D-Alanine <=> ADP + Orthophosphate + D-Alanyl-D-alanine (R01150, EC 6.3.2.4). Catalysed by D-alanine-D-alanine ligase: FGL86_11590, FGL86_14575.
* D-Glutamate => UDP-N-acetylmuramoyl-L-alanyl-D-glutamate. ATP + UDP-N-acetylmuramoyl-L-alanine + D-Glutamate <=> ADP + Orthophosphate + UDP-N-acetylmuramoyl-L-alanyl-D-glutamate (R02783, EC 6.3.2.9). Catalysed by UDP-N-acetylmuramoylalanine--D-glutamate ligase: murD (FGL86_14595).
* L-Glutamate <=> D-Glutamate (R00260, EC 5.1.1.3). Catalysed by glutamate racemase: FGL86_10395.
* LL-2,6-Diaminoheptanedioate <=> meso-2,6-Diaminoheptanedioate (R02735, EC 5.1.1.7). Catalysed by diaminopimelate epimerase: dapF (FGL86_05085).
* meso-2,6-Diaminoheptanedioate => L-Lysine. meso-2,6-Diaminoheptanedioate <=> L-Lysine + CO2 (R00451, EC 4.1.1.20). Catalysed by diaminopimelate decarboxylase: lysA (FGL86_05090).
